Pathway: Cysteine and methionine metabolism - Spiribacter roseus
KEGG pathway sros00270
Organism: Spiribacter roseus (Prokaryotes > Bacteria > other Gammaproteobacteria > Spiribacter)
Genes are placed on KEGG's reference pathway by orthology. The organism may not use every step.
Class: Metabolism > Amino acid metabolism

Methionine biosynthesis, aspartate => homoserine => methionine (module M00017, partly present)
1. L-Aspartate => 4-Phospho-L-aspartate. ATP + L-Aspartate <=> ADP + 4-Phospho-L-aspartate (R00480, EC 2.7.2.4). Catalysed by aspartate kinase: BBH56_03430.
2. 4-Phospho-L-aspartate => L-Aspartate 4-semialdehyde. L-Aspartate 4-semialdehyde + Orthophosphate + NADP+ <=> 4-Phospho-L-aspartate + NADPH + H+ (R02291, EC 1.2.1.11). Catalysed by aspartate-semialdehyde dehydrogenase: BBH56_06485.
3. L-Aspartate 4-semialdehyde <=> L-Homoserine. L-Homoserine + NAD+ <=> L-Aspartate 4-semialdehyde + NADH + H+ (R01773, EC 1.1.1.3). Catalysed by homoserine dehydrogenase: BBH56_04195. Alternatively: L-Homoserine + NADP+ <=> L-Aspartate 4-semialdehyde + NADPH + H+ (R01775, EC 1.1.1.3). Catalysed by homoserine dehydrogenase: BBH56_04195.
4. L-Homoserine <=> O-Succinyl-L-homoserine. Succinyl-CoA + L-Homoserine <=> CoA + O-Succinyl-L-homoserine (R01777, EC 2.3.1.46). Catalysed by homoserine O-acetyltransferase/O-succinyltransferase: BBH56_00725.
5. O-Succinyl-L-homoserine => L-Cystathionine. Reaction R03260. No gene is listed for this step.
6. From the product of step 3: L-Homoserine => O-Phospho-L-homoserine. Reaction R01771. No gene is listed for this step.
7. O-Phospho-L-homoserine => L-Cystathionine. Reaction R13363. No gene is listed for this step.
8. L-Cystathionine => L-Homocysteine. L-Cystathionine + H2O <=> L-Homocysteine + Ammonia + Pyruvate (R01286, EC 4.4.1.13). Catalysed by cysteine-S-conjugate beta-lyase: BBH56_08535.
9. L-Homocysteine => L-Methionine. 5-Methyltetrahydrofolate + L-Homocysteine <=> Tetrahydrofolate + L-Methionine (R00946, EC 2.1.1.13). Catalysed by 5-methyltetrahydrofolate--homocysteine methyltransferase: BBH56_01450.

Methionine degradation (module M00035, partly present)
1. L-Methionine => S-Adenosyl-L-methionine. Orthophosphate + Diphosphate + S-Adenosyl-L-methionine <=> ATP + L-Methionine + H2O (R00177, EC 2.5.1.6). Catalysed by S-adenosylmethionine synthetase: BBH56_00835.
2. S-Adenosyl-L-methionine => S-Adenosyl-L-homocysteine. Reaction R04858. No gene is listed for this step.
3. S-Adenosyl-L-homocysteine => L-Homocysteine. S-Adenosyl-L-homocysteine + H2O <=> Adenosine + L-Homocysteine (R00192, EC 3.13.2.1). Catalysed by adenosylhomocysteinase: BBH56_00830.
4. L-Serine + L-Homocysteine => L-Cystathionine. Reaction R01290. No gene is listed for this step.

Further reactions
  5'-Methylthioadenosine => S-Methyl-5-thio-D-ribose 1-phosphate. 5'-Methylthioadenosine + Orthophosphate <=> Adenine + S-Methyl-5-thio-D-ribose 1-phosphate (R01402, EC 2.4.2.28). Catalysed by purine-nucleoside/S-methyl-5'-thioadenosine phosphorylase / adenosine deaminase: BBH56_01140.
  L-Serine <=> O-Acetyl-L-serine. L-Serine + Acetyl-CoA <=> O-Acetyl-L-serine + CoA (R00586, EC 2.3.1.30). Catalysed by serine O-acetyltransferase: BBH56_02185.
  Methanethiol => L-Methionine. O-Acetyl-L-homoserine + Methanethiol <=> L-Methionine + Acetate (R00651, EC 2.5.1.49). Catalysed by O-acetylhomoserine (thiol)-lyase: BBH56_01205.
  L-Homocysteine => L-Methionine. Betaine + L-Homocysteine <=> N,N-Dimethylglycine + L-Methionine (R02821, EC 2.1.1.5). Catalysed by betaine-homocysteine S-methyltransferase: BBH56_03220.
  L-Homoserine => O-Acetyl-L-homoserine. Acetyl-CoA + L-Homoserine <=> CoA + O-Acetyl-L-homoserine (R01776, EC 2.3.1.31). Catalysed by homoserine O-acetyltransferase/O-succinyltransferase: BBH56_00725.
  O-Acetyl-L-homoserine => L-Homocysteine. O-Acetyl-L-homoserine + Hydrogen sulfide <=> L-Homocysteine + Acetate (R01287, EC 2.5.1.49). Catalysed by O-acetylhomoserine (thiol)-lyase: BBH56_01205.
  O-Acetyl-L-homoserine => L-Homocysteine. O-Acetyl-L-homoserine + Thiosulfate + Thioredoxin + H+ <=> L-Homocysteine + Sulfite + Thioredoxin disulfide + Acetate (R02026). Catalysed by O-acetylhomoserine (thiol)-lyase: BBH56_01205.
  2-Oxobutanoate <=> (S)-2-Aminobutanoate. (S)-2-Aminobutanoate + 2-Oxoglutarate <=> 2-Oxobutanoate + L-Glutamate (R10991, EC 2.6.1.42). Catalysed by branched-chain amino acid aminotransferase: BBH56_09220.
  (S)-2-Aminobutanoate => gamma-L-Glutamyl-L-2-aminobutyrate. ATP + L-Glutamate + (S)-2-Aminobutanoate <=> ADP + Orthophosphate + gamma-L-Glutamyl-L-2-aminobutyrate (R10993, EC 6.3.2.2). Catalysed by glutamate---cysteine ligase: BBH56_03365.
  gamma-L-Glutamyl-L-2-aminobutyrate => Ophthalmate. ATP + gamma-L-Glutamyl-L-2-aminobutyrate + Glycine <=> ADP + Orthophosphate + Ophthalmate (R10994, EC 6.3.2.3). Catalysed by glutathione synthase: BBH56_00775.
  O-Succinyl-L-homoserine => L-Homocysteine. O-Succinyl-L-homoserine + Hydrogen sulfide <=> L-Homocysteine + Succinate (R01288, EC 2.5.1.-). Catalysed by O-succinylhomoserine sulfhydrylase: BBH56_06430.
  L-Cysteine <=> Pyruvate. L-Cysteine + H2O <=> Hydrogen sulfide + Pyruvate + Ammonia (R00782, EC 4.4.1.13). Catalysed by cysteine-S-conjugate beta-lyase: BBH56_08535.
  3-Sulfino-L-alanine => 3-Sulfinylpyruvate. 3-Sulfino-L-alanine + 2-Oxoglutarate <=> 3-Sulfinylpyruvate + L-Glutamate (R02619, EC 2.6.1.1). Catalysed by aspartate aminotransferase: BBH56_02720.
  Mercaptopyruvate => Pyruvate. Mercaptopyruvate + Thioredoxin <=> Hydrogen sulfide + Pyruvate + Thioredoxin disulfide (R03105, EC 2.8.1.2). Catalysed by thiosulfate/3-mercaptopyruvate sulfurtransferase: BBH56_02925, BBH56_04660, BBH56_05115, BBH56_09385.
  L-Cysteine <=> Mercaptopyruvate. L-Cysteine + 2-Oxoglutarate <=> Mercaptopyruvate + Glutamate (R00896, EC 2.6.1.1). Catalysed by aspartate aminotransferase: BBH56_02720.
  L-Cysteate <=> 3-Sulfopyruvate. L-Cysteate + 2-Oxoglutarate <=> 3-Sulfopyruvate + L-Glutamate (R02433, EC 2.6.1.1). Catalysed by aspartate aminotransferase: BBH56_02720.
  L-Cystine => Thiocysteine. L-Cystine + H2O <=> Pyruvate + Ammonia + Thiocysteine (R02408, EC 4.4.1.13). Catalysed by cysteine-S-conjugate beta-lyase: BBH56_08535.
  O-Phospho-L-serine <=> 3-Phosphonooxypyruvate. O-Phospho-L-serine + 2-Oxoglutarate <=> 3-Phosphonooxypyruvate + L-Glutamate (R04173, EC 2.6.1.52). Catalysed by phosphoserine aminotransferase: BBH56_02595.
  3-Phosphonooxypyruvate <=> 3-Phospho-D-glycerate. 3-Phospho-D-glycerate + NAD+ <=> 3-Phosphonooxypyruvate + NADH + H+ (R01513, EC 1.1.1.95). Catalysed by D-3-phosphoglycerate dehydrogenase / 2-oxoglutarate reductase: BBH56_02600.
  O-Acetyl-L-serine => S-Sulfo-L-cysteine. O-Acetyl-L-serine + Thiosulfate <=> S-Sulfo-L-cysteine + Acetate (R03132, EC 2.5.1.144). Catalysed by S-sulfo-L-cysteine synthase (O-acetyl-L-serine-dependent): BBH56_03725.
  (2R)-3-Sulfolactate <=> 3-Sulfopyruvate. (2R)-3-Sulfolactate + NAD+ <=> 3-Sulfopyruvate + NADH + H+ (R07136, EC 1.1.1.37). Catalysed by malate dehydrogenase: BBH56_07380.
